A KEGG organism pathway
Organism: Xiphophorus couchianus (Monterrey platyfish) (Eukaryotes > Animals > Fishes > other Teleostei)
The steps and any description are KEGG's general ones. This genome's genes are matched to them by orthology.

Interactions and regulation (reference wiring, genes placed by orthology)
  rspo1 group (rspo1, rspo4, rspo2, rspo3, 114158232 [RSPO3]) is linked to lgr4/lgr5/lgr6 (relation type not given).
  rspo1 group inhibits rnf43 and znrf3.
  znrf3 inhibits fzd3a group (fzd3a, fzd4, fzd8a, fzd5, fzd6, fzd1, fzd9b, fzd10, 114142969 [FZD3], 114147239 [FZD5_8], 114136440 [FZD1_7], 114147673 [FZD1_7]).
  fzd3a group acts indirectly on dvl1 group (dvl1, dvl2, dvl3b, 114146636 [DVL]).
  dvl1 group inhibits gsk3ba.
  dvl1 group binds csnk2a2b group (csnk2a2b, csnk2b, 114135776 [CSNK2A], 114142037 [CSNK2A], 114143315 [CSNK2A], 114142078 [CSNK2B]).
  gsk3ba binds gbp.
  gsk3ba inhibits ctnnb1/114155744 [CTNNB1] by phosphorylation.
  gbp binds dvl1 group.
  ctnnb1/114155744 [CTNNB1] activates tcf7 group (tcf7, tcf7l1b, tcf7l2, lef1, 114157642 [TCF7], 114150160 [TCF7L1], 114149416 [LEF1]).
  tcf7 group induces expression of mych/myca/114146318 [MYC], jun, ccnd1 group (ccnd1, ccnd2a, ccndx, ccnd3, 114160881 [CCND2]) and ppardb.
  rnf43 inhibits fzd3a group.
  porcn/114142172 [PORCN] activates wnt2 group (wnt2, wnt3a, wnt3, wnt4, wnt4b, wnt5a, wnt5b, wnt6b, wnt7aa, wnt7ab, wnt7bb, wnt7ba, wnt8b, wnt9a, wnt9b, wnt10b, wnt10a, wnt11, wnt16, wnt1, 114135701 [WNT2], 114152015 [WNT2], 114138809 [WNT8], 114138845 [WNT8]).
  wnt2 group activates fzd3a group and lrp5/lrp6.
  lrp5/lrp6 binds fzd3a group.
  dand5 inhibits wnt2 group.
  notum1b/notum2/notum1a inhibits wnt2 group.
  serpinf1 inhibits lrp5/lrp6.
  sfrp1a group (sfrp1a, sfrp2, sfrp2l, frzb, sfrp5) inhibits wnt2 group and fzd3a group.
  cxxc4/114157617 [IDAX] inhibits dvl1 group.
  prkaca group (prkaca, prkacbb, prkacba, prkacaa) binds psen1.
  prkaca group inhibits gsk3ba.
  prkaca group phosphorylates ctnnb1/114155744 [CTNNB1].
  psen1 activates ctnnb1/114155744 [CTNNB1].
  csnk1a1 binds axin1 group (axin1, axin2, 114144827 [AXIN1], 114144728 [AXIN2]) and ctnnb1/114155744 [CTNNB1].
  axin1 group binds csnk1e, dvl1 group, gsk3ba, apc/apc2 and ctnnb1/114155744 [CTNNB1].
  apc/apc2 binds ctnnb1/114155744 [CTNNB1] and dvl1 group.
  lzts2a/lzts2 inhibits ctnnb1/114155744 [CTNNB1].
  map3k7/114133938 [MAP3K7] phosphorylates nlk1/nlk2.
  nlk1/nlk2 inhibits tcf7 group by phosphorylation.
  sirt1 inhibits ctnnb1/114155744 [CTNNB1].
  chd8 inhibits ctnnb1/114155744 [CTNNB1].
  ruvbl1 binds tcf7 group and ctnnb1/114155744 [CTNNB1].
  smad4a/114141666 [SMAD4]/114154836 [SMAD4] activates tcf7 group.
  crebbpa group (crebbpa, ep300a, ep300b, crebbpb) binds tcf7 group.
  dkk2 group (dkk2, 114137454 [DKK1_2_4], 114144800 [DKK1_2_4], 114157909 [DKK1_2_4]) inhibits lrp5/lrp6.
  sost inhibits lrp5/lrp6.
  bambia activates lrp5/lrp6 and fzd3a group by binding.
  bambia activates dvl1 group.
  apcdd1l/114146607 [APCDD1] inhibits wnt2 group and lrp5/lrp6.
  nkd2b/nkd1 activates dvl1 group.
  nkd2b/nkd1 inhibits dvl1 group.
  dvl1 group acts indirectly on rac2 group (rac2, rac3b, 114151419 [RAC1], 114151420 [RAC1], 114151421 [RAC1], 114160398 [RAC1]).
  dvl1 group binds vangl1 group (vangl1, vangl2, 114148571 [VANGL], 114157127 [VANGL]) and prickle2b group (prickle2b, prickle3, prickle2a, prickle1a, prickle1b).
  prickle2b group binds vangl1 group.
  rac2 group activates mapk8a group (mapk8a, mapk9, mapk10, mapk8b).
  senp2 inhibits dvl1 group.
  tp53 acts indirectly on siah1.
  siah1 binds cacybp and ctnnb1/114155744 [CTNNB1].
  cacybp binds skp1.
  skp1 binds tbl1x/tbl1xr1a/114146528 [TBL1].
  tbl1x/tbl1xr1a/114146528 [TBL1] binds apc/apc2.
  tbl1x/tbl1xr1a/114146528 [TBL1] ubiquitinates ctnnb1/114155744 [CTNNB1].
  apc/apc2 binds skp1.
  fbxw11a ubiquitinates ctnnb1/114155744 [CTNNB1].
  fbxw11a binds skp1.
  skp1 binds cul1.
  cul1 binds rbx1.
  ctnnbip1 inhibits ctnnb1/114155744 [CTNNB1].
  sox17 inhibits tcf7 group.
  ctbp2a group (ctbp2a, ctbp1, ctbp1l, ctbp2l) inhibits tcf7 group.
  tle3 group (tle3, tle2a, tle2b, tle1, tle3a, 114155155 [GRO]) inhibits tcf7 group.
  ctnnd2a/ctnnd2b inhibits tcf7 group.
  rhoab group (rhoab, 114135208 [RHOA], 114142532 [RHOA], 114153166 [RHOA], 114153549 [RHOA]) acts indirectly on mapk8a group.
  rhoab group dissociates from daam2/daam1b/114133927 [DAAM].
  rhoab group activates rock2a/114158490 [ROCK2].
  daam2/daam1b/114133927 [DAAM] binds dvl1 group.
  wnt11 activates fzd3a group.
  fzd3a group binds gpc4, ror1 and ryk.
  invs binds dvl1 group.
  wnt5a/wnt5b activates fzd3a group.
  fzd3a group acts indirectly on plcb2 group (plcb2, plcb3, plcb1l, plcb4b, 114138347 [PLCB]).
  plcb2 group is linked to camk2g2 group (camk2g2, camk2d2, camk2b2, camk2a, camk2b1, camk2d1, 114152148 [CAMK2]), ppp3cb group (ppp3cb, ppp3ccb, ppp3ca, ppp3cca, ppp3r1a, 114157055 [PPP3C]) and prkcaa via Calcium cation.

Genes
  114142172: protein-serine O-palmitoleoyltransferase porcupine-like [K00181; EC 2.3.1.250]
  porcn (114149109): protein-serine O-palmitoleoyltransferase porcupine isoform X1 [K00181; EC 2.3.1.250]
  wnt1 (114148723): proto-oncogene Wnt-1 [K03209]
  114135701: protein Wnt-2b-A-like [K00182]
  wnt2 (114142857): protein Wnt-2 isoform X1 [K00182]
  114152015: protein Wnt-2b-A [K00182]
  wnt3a (114147179): protein Wnt-3a [K00312]
  wnt3 (114152040): proto-oncogene Wnt-3 [K00312]
  wnt4 (114136002): protein Wnt-4 [K00408]
  wnt4b (114139694): protein Wnt-4-like [K00408]
  wnt5a (114146785): protein Wnt-5a-like [K00444]
  wnt5b (114160859): protein Wnt-5b isoform X1 [K00444]
  wnt6b (114148282): protein Wnt-6 [K00445]
  wnt7aa (114136103): protein Wnt-7a-like [K00572]
  wnt7ab (114146235): protein Wnt-7a [K00572]
  wnt7bb (114155693): protein Wnt-7b isoform X1 [K00572]
  wnt7ba (114161090): protein Wnt-7b-like isoform X1 [K00572]
  wnt8b (114137860): protein Wnt-8b [K00714]
  114138809: protein Wnt-8a-like isoform X1 [K00714]
  114138845: protein Wnt-8a-like [K00714]
  wnt9a (114147152): protein Wnt-9a isoform X1 [K01064]
  wnt9b (114160271): protein Wnt-9b-like [K01064]
  wnt10b (114142645): protein Wnt-10b [K01357]
  wnt10a (114148345): protein Wnt-10a [K01357]
  wnt11 (114153021): protein Wnt-11 [K01384]
  wnt16 (114160866): protein Wnt-16 isoform X1 [K01558]
  dand5 (114144063): DAN domain family member 5-like [K01645]
  notum1b (114144391): palmitoleoyl-protein carboxylesterase notum1a-like [K19882; EC 3.1.1.98]
  notum2 (114145214): carboxylesterase notum2-like [K19882; EC 3.1.1.98]
  notum1a (114160465): palmitoleoyl-protein carboxylesterase NOTUM [K19882; EC 3.1.1.98]
  sost (114151902): sclerostin [K16834]
  114137454: dickkopf-related protein 1-like isoform X1 [K02165]
  114144800: dickkopf-related protein 1-like [K02165]
  dkk2 (114145248): dickkopf-related protein 2 isoform X1 [K02165]
  114157909: dickkopf-related protein 2-like [K02165]
  serpinf1 (114153177): pigment epithelium-derived factor-like [K19614]
  sfrp1a (114154317): secreted frizzled-related protein 1 isoform X1 [K02166]
  sfrp2 (114143908): secreted frizzled-related protein 2 [K02176]
  sfrp2l (114162010): secreted frizzled-related protein 2-like [K02176]
  frzb (114148271): secreted frizzled-related protein 3 [K25481]
  sfrp5 (114138456): secreted frizzled-related protein 5 [K02222]
  rspo1 (114142110): R-spondin-1 [K19471]
  rspo4 (114135678): R-spondin-2-like [K23097]
  rspo2 (114144921): R-spondin-2 [K23097]
  rspo3 (114141832): R-spondin-3-like [K23098]
  114158232: R-spondin-3-like [K23098]
  lgr4 (114142901): leucine-rich repeat-containing G-protein coupled receptor 4 [K04309]
  lgr5 (114160612): leucine-rich repeat-containing G-protein coupled receptor 5 isoform X1 [K04308]
  lgr6 (114150379): leucine-rich repeat-containing G-protein coupled receptor 6 [K08399]
  rnf43 (114153395): E3 ubiquitin-protein ligase RNF43 [K15694; EC 2.3.2.27]
  znrf3 (114154987): E3 ubiquitin-protein ligase ZNRF3 isoform X1 [K16273; EC 2.3.2.27]
  114136440: frizzled-7-A-like [K02432]
  fzd1 (114144820): frizzled-1-like [K02432]
  114147673: frizzled-7-A-like [K02432]
  114142969: frizzled-3-like isoform X1 [K02329]
  fzd3a (114159030): frizzled-3 isoform X1 [K02329]
  fzd4 (114133257): frizzled-4 [K02354]
  fzd8a (114137099): frizzled-8 [K02375]
  114147239: frizzled-8-like [K02375]
  fzd5 (114148223): frizzled-5-like [K02375]
  fzd6 (114144568): frizzled-6 [K02376]
  fzd9b (114133614): frizzled-9 [K02842]
  fzd10 (114154702): frizzled-10 [K02842]
  lrp5 (114157316): low-density lipoprotein receptor-related protein 5 [K03068]
  lrp6 (114160795): low-density lipoprotein receptor-related protein 6 [K03068]
  bambia (114137072): BMP and activin membrane-bound inhibitor homolog [K10162]
  apcdd1l (114135835): protein APCDD1-like isoform X1 [K25812]
  114146607: protein APCDD1-like [K25812]
  csnk1e (114159847): casein kinase I [K08960; EC 2.7.11.1]
  csnk1e (114161839): casein kinase I-like [K08960; EC 2.7.11.1]
  ccdc88c (114134365): protein Daple-like isoform X1 [K25811]
  dvl1 (114144566): segment polarity protein dishevelled homolog DVL-1 isoform X1 [K02353]
  114146636: segment polarity protein dishevelled homolog DVL-3-like [K02353]
  dvl2 (114157920): segment polarity protein dishevelled homolog DVL-2 [K02353]
  dvl3b (114161719): segment polarity protein dishevelled homolog DVL-3-like isoform X1 [K02353]
  gbp (114141593): GSK-3-binding protein-like [K03096]
  csnk2a2b (114133881): casein kinase II subunit alpha' [K03097; EC 2.7.11.1]
  114135776: casein kinase II subunit alpha-like isoform X1 [K03097; EC 2.7.11.1]
  114142037: casein kinase II subunit alpha [K03097; EC 2.7.11.1]
  114143315: casein kinase II subunit alpha'-like [K03097; EC 2.7.11.1]
  114142078: casein kinase II subunit beta-like [K03115]
  csnk2b (114156106): casein kinase II subunit beta [K03115]
  nkd2b (114142093): protein naked cuticle homolog 2 isoform X1 [K03213]
  nkd1 (114143166): protein naked cuticle homolog 1 [K03213]
  cxxc4 (114143878): CXXC-type zinc finger protein 4 [K03344]
  114157617: CXXC-type zinc finger protein 5-like [K03344]
  senp2 (114134395): sentrin-specific protease 2-like [K03345; EC 3.4.22.68]
  gsk3ba (114147695): glycogen synthase kinase-3 beta isoform X1 [K03083; EC 2.7.11.26]
  ctnnb1 (114139760): catenin beta-1 isoform X1 [K02105]
  114155744: catenin beta-1-like [K02105]
  114144827: axin-1-like isoform X1 [K02157]
  axin1 (114160292): axin-1 [K02157]
  114144728: axin-2-like [K04385]
  axin2 (114159850): axin-2-like isoform X1 [K04385]
  apc (114136953): adenomatous polyposis coli protein [K02085]
  apc2 (114150859): adenomatous polyposis coli protein 2 [K02085]
  csnk1a1 (114152643): casein kinase I isoform X1 [K08957; EC 2.7.11.1]
  tcf7 (114152465): transcription factor 7 isoform X1 [K02620]
  114157642: transcription factor 7-like isoform X1 [K02620]
  114150160: transcription factor 7-like 1-A isoform X1 [K04490]
  tcf7l1b (114154484): transcription factor 7-like 1-A isoform X1 [K04490]
  tcf7l2 (114151877): transcription factor 7-like 2 isoform X1 [K04491]
  lef1 (114144420): lymphoid enhancer-binding factor 1 isoform X1 [K04492]
  114149416: lymphoid enhancer-binding factor 1-like [K04492]
  lzts2a (114138218): leucine zipper putative tumor suppressor 2 homolog [K26471]
  lzts2 (114152085): leucine zipper putative tumor suppressor 2 [K26471]
  ctnnbip1 (114145839): beta-catenin-interacting protein 1 [K04493]
  cby1 (114159355): protein chibby homolog 1 isoform X1 [K23402]
  chd8 (114146603): chromodomain-helicase-DNA-binding protein 8 isoform X1 [K04494; EC 5.6.2.-]
  sirt1 (114138276): NAD-dependent protein deacetylase sirtuin-1 [K11411; EC 2.3.1.286]
  sox17 (114137228): transcription factor SOX-17 [K04495]
  ctbp2a (114137651): C-terminal-binding protein 2-like isoform X1 [K04496; EC 1.1.1.428]
  ctbp1 (114139028): C-terminal-binding protein 1 [K04496; EC 1.1.1.428]
  ctbp1l (114139069): C-terminal-binding protein 1-like isoform X1 [K04496; EC 1.1.1.428]
  ctbp2l (114151716): C-terminal-binding protein 2 isoform X1 [K04496; EC 1.1.1.428]
  tle3 (114143005): transducin-like enhancer protein 3 isoform X1 [K04497]
  tle2a (114150410): transducin-like enhancer protein 1 isoform X1 [K04497]
  tle2b (114150411): transducin-like enhancer protein 4 isoform X1 [K04497]
  tle1 (114154857): transducin-like enhancer protein 1 isoform X1 [K04497]
  114155155: transducin-like enhancer protein 4 isoform X1 [K04497]
  tle3a (114157494): transducin-like enhancer protein 3-A isoform X1 [K04497]
  ctnnd2a (114136947): catenin delta-2-like isoform X1 [K23491]
  ctnnd2b (114146574): catenin delta-2 isoform X1 [K23491]
  crebbpa (114144407): CREB-binding protein-like isoform X1 [K04498; EC 2.3.1.48]
  ep300a (114151812): histone acetyltransferase p300-like isoform X1 [K04498; EC 2.3.1.48]
  ep300b (114160057): histone acetyltransferase p300-like isoform X1 [K04498; EC 2.3.1.48]
  crebbpb (114160081): CREB-binding protein-like isoform X1 [K04498; EC 2.3.1.48]
  ruvbl1 (114135408): ruvB-like 1 [K04499; EC 5.6.2.4]
  114141666: mothers against decapentaplegic homolog 4-like isoform X1 [K04501]
  smad4a (114149415): mothers against decapentaplegic homolog 4-like isoform X1 [K04501]
  114154836: mothers against decapentaplegic homolog 4-like [K04501]
  114142996: mothers against decapentaplegic homolog 3 [K23605]
  smad3b (114156401): mothers against decapentaplegic homolog 3 [K23605]
  114133938: mitogen-activated protein kinase kinase kinase 7-like isoform X1 [K04427; EC 2.7.11.25]
  map3k7 (114158518): mitogen-activated protein kinase kinase kinase 7 isoform X1 [K04427; EC 2.7.11.25]
  nlk1 (114159563): serine/threonine-protein kinase NLK2-like [K04468; EC 2.7.11.24]
  nlk2 (114161830): serine/threonine-protein kinase NLK isoform X1 [K04468; EC 2.7.11.24]
  mych (114136008): transcriptional regulator Myc-2-like [K04377]
  myca (114137130): myc proto-oncogene protein isoform X1 [K04377]
  114146318: transcriptional regulator Myc-like isoform X1 [K04377]
  jun (114145916): transcription factor AP-1 [K04448]
  jun (114151264): transcription factor AP-1-like [K04448]
  ccnd1 (114143123): G1/S-specific cyclin-D1 [K04503]
  ccnd2a (114152343): G1/S-specific cyclin-D2-like isoform X1 [K10151]
  ccndx (114160373): G1/S-specific cyclin-D2-like [K10151]
  114160881: G1/S-specific cyclin-D2-like [K10151]
  ccnd3 (114136140): G1/S-specific cyclin-D2-like isoform X1 [K10152]
  ccn4a (114155642): WNT1-inducible-signaling pathway protein 1 [K22471]
  ppardb (114147532): peroxisome proliferator-activated receptor delta [K04504]
  psen1 (114134608): presenilin-1-like isoform X1 [K04505; EC 3.4.23.-]
  prkaca (114144649): cAMP-dependent protein kinase catalytic subunit alpha isoform X1 [K04345; EC 2.7.11.11]
  prkacbb (114146401): cAMP-dependent protein kinase catalytic subunit beta-like isoform X1 [K04345; EC 2.7.11.11]
  prkacba (114150831): cAMP-dependent protein kinase catalytic subunit beta isoform X1 [K04345; EC 2.7.11.11]
  prkacaa (114159753): cAMP-dependent protein kinase catalytic subunit alpha isoform X1 [K04345; EC 2.7.11.11]
  tp53 (114157824): cellular tumor antigen p53 [K04451]
  siah1 (114161206): E3 ubiquitin-protein ligase SIAH1 isoform X1 [K04506; EC 2.3.2.27]
  cacybp (114146923): calcyclin-binding protein [K04507]
  skp1 (114152468): S-phase kinase-associated protein 1 [K03094]
  114146528: F-box-like/WD repeat-containing protein TBL1XR1 [K04508]
  tbl1x (114148584): F-box-like/WD repeat-containing protein TBL1X [K04508]
  tbl1xr1a (114150577): F-box-like/WD repeat-containing protein TBL1XR1 [K04508]
  fbxw11a (114138794): F-box/WD repeat-containing protein 11 isoform X1 [K03362]
  cul1 (114136425): cullin-1 [K03347]
  rbx1 (114160562): E3 ubiquitin-protein ligase RBX1 [K03868; EC 2.3.2.32]
  gpc4 (114139251): glypican-4-like [K08110]
  ror1 (114151414): inactive tyrosine-protein kinase transmembrane receptor ROR1 [K05122; EC 2.7.10.1]
  ryk (114151366): tyrosine-protein kinase RYK isoform X1 [K05128; EC 2.7.10.1]
  vangl1 (114140870): vang-like protein 1 isoform X1 [K04510]
  vangl2 (114146236): vang-like protein 2 [K04510]
  114148571: vang-like protein 1 [K04510]
  114157127: vang-like protein 2 [K04510]
  prickle2b (114135005): prickle-like protein 2 isoform X1 [K04511]
  prickle3 (114141004): prickle planar cell polarity protein 3-like isoform X1 [K04511]
  prickle2a (114149373): prickle-like protein 2 [K04511]
  prickle1a (114155732): prickle-like protein 1 [K04511]
  prickle1b (114160982): prickle-like protein 1 isoform X1 [K04511]
  invs (114141643): inversin [K19626]
  114133927: disheveled-associated activator of morphogenesis 1-like [K04512]
  daam2 (114134020): disheveled-associated activator of morphogenesis 2 isoform X1 [K04512]
  daam1b (114158487): disheveled-associated activator of morphogenesis 1-like isoform X1 [K04512]
  114135208: transforming protein RhoA [K04513]
  114142532: rho-related GTP-binding protein RhoA-C [K04513]
  rhoab (114144101): rho-related GTP-binding protein RhoA-B-like [K04513]
  114153166: rho-related GTP-binding protein RhoA-D isoform X1 [K04513]
  114153549: transforming protein RhoA-like [K04513]
  rock2a (114133879): rho-associated protein kinase 2 [K17388; EC 2.7.11.39]
  114158490: rho-associated protein kinase 2-like isoform X1 [K17388; EC 2.7.11.39]
  114151419: ras-related C3 botulinum toxin substrate 1-like isoform X1 [K04392]
  114151420: ras-related C3 botulinum toxin substrate 1-like [K04392]
  114151421: ras-related C3 botulinum toxin substrate 1-like [K04392]
  114160398: ras-related C3 botulinum toxin substrate 1 [K04392]
  rac2 (114144415): ras-related C3 botulinum toxin substrate 2 [K07860]
  rac3b (114150885): ras-related C3 botulinum toxin substrate 3 isoform X1 [K07861]
  mapk8a (114137669): mitogen-activated protein kinase 8-like isoform X1 [K04440; EC 2.7.11.24]
  mapk9 (114139131): mitogen-activated protein kinase 9-like isoform X1 [K04440; EC 2.7.11.24]
  mapk10 (114150017): mitogen-activated protein kinase 10 isoform X1 [K04440; EC 2.7.11.24]
  mapk8b (114151722): mitogen-activated protein kinase 8 isoform X1 [K04440; EC 2.7.11.24]
  plcb2 (114133784): 1-phosphatidylinositol 4,5-bisphosphate phosphodiesterase beta-2 [K05858; EC 3.1.4.11]
  114138347: 1-phosphatidylinositol 4,5-bisphosphate phosphodiesterase beta-1-like [K05858; EC 3.1.4.11]
  plcb3 (114157441): 1-phosphatidylinositol 4,5-bisphosphate phosphodiesterase beta-3-like [K05858; EC 3.1.4.11]
  plcb1l (114158603): 1-phosphatidylinositol 4,5-bisphosphate phosphodiesterase beta-1 isoform X1 [K05858; EC 3.1.4.11]
  plcb4b (114158604): 1-phosphatidylinositol 4,5-bisphosphate phosphodiesterase beta-4 isoform X1 [K05858; EC 3.1.4.11]
  camk2g2 (114138104): calcium/calmodulin-dependent protein kinase type II subunit gamma-like isoform X1 [K04515; EC 2.7.11.17]
  camk2d2 (114144479): calcium/calmodulin-dependent protein kinase type II delta 2 chain isoform X1 [K04515; EC 2.7.11.17]
  camk2b2 (114149531): calcium/calmodulin-dependent protein kinase type II subunit beta isoform X1 [K04515; EC 2.7.11.17]
  114152148: calcium/calmodulin-dependent protein kinase type II subunit gamma isoform X1 [K04515; EC 2.7.11.17]
  camk2a (114152899): calcium/calmodulin-dependent protein kinase type II subunit alpha [K04515; EC 2.7.11.17]
  camk2b1 (114155017): calcium/calmodulin-dependent protein kinase type II delta chain isoform X1 [K04515; EC 2.7.11.17]
  camk2d1 (114157074): calcium/calmodulin-dependent protein kinase type II delta 1 chain isoform X1 [K04515; EC 2.7.11.17]
  ppp3cb (114139330): serine/threonine-protein phosphatase 2B catalytic subunit alpha isoform-like isoform X1 [K04348; EC 3.1.3.16]
  ppp3ccb (114149406): serine/threonine-protein phosphatase 2B catalytic subunit gamma isoform-like isoform X1 [K04348; EC 3.1.3.16]
  ppp3ca (114153347): serine/threonine-protein phosphatase 2B catalytic subunit alpha isoform-like isoform X1 [K04348; EC 3.1.3.16]
  ppp3cca (114154312): serine/threonine-protein phosphatase 2B catalytic subunit gamma isoform-like isoform X1 [K04348; EC 3.1.3.16]
  114157055: serine/threonine-protein phosphatase 2B catalytic subunit alpha isoform isoform X1 [K04348; EC 3.1.3.16]
  ppp3r1a (114137969): calcineurin subunit [K06268]
  prkcaa (114144259): protein kinase [K02677; EC 2.7.11.13]

This pathway is Wnt signaling pathway - Xiphophorus couchianus (Monterrey platyfish).
KEGG pathway xco04310
Class: Environmental Information Processing > Signal transduction
